A KEGG organism pathway
Organism: Chlorobaculum parvum (Prokaryotes > Bacteria > Chlorobiota > Chlorobaculum)
Derived from the reference map by orthology, which does not show that the pathway is active here.

## Reactions
- 2,4-Diamino-6-nitrotoluene <=> 2,4-Diamino-6-hydroxylaminotoluene (R08034, EC 1.12.99.6, 1.2.7.4). Catalysed by anaerobic carbon-monoxide dehydrogenase catalytic subunit: Cpar_1193; hydrogenase large subunit: Cpar_1296; hydrogenase small subunit: Cpar_1297.
- 2,4-Diamino-6-hydroxylaminotoluene <=> 2,4,6-Triaminotoluene (R08035, EC 1.8.1.22). Catalysed by dissimilatory sulfite reductase alpha subunit: Cpar_0028; dissimilatory sulfite reductase beta subunit: Cpar_0029; dissimilatory sulfite reductase flavoprotein subunit: Cpar_0030.

Name of this pathway: Nitrotoluene degradation - Chlorobaculum parvum
KEGG pathway cpc00633
Class: Metabolism > Xenobiotics biodegradation and metabolism
